A KEGG organism pathway
Organism: Hypericibacter terrae (Prokaryotes > Bacteria > Alphaproteobacteria > Hypericibacter)
Genes are placed on KEGG's reference pathway by orthology. The organism may not use every step.

[Interactions and regulation (reference wiring, genes placed by orthology)]
* ptsI/FRZ44_01440 [ptsI] activates FRZ44_16970 [ptsH]/FRZ44_01430 [ptsH] by phosphorylation.
* FRZ44_16970 [ptsH]/FRZ44_01430 [ptsH] activates FRZ44_01420 [manXa] by phosphorylation.
* FRZ44_01420 [manXa] is linked to D-Mannose 6-phosphate (relation type not given).
* D-Mannose is linked to FRZ44_01420 [manXa] (relation type not given).
* Nitrogen is linked to FRZ44_01840 [ptsN] (relation type not given).

[Genes]
* FRZ44_01440: phosphoenolpyruvate-protein phosphotransferase [K08483; EC 2.7.3.9]
* ptsI (FRZ44_16980): phosphoenolpyruvate-protein phosphotransferase [K08483; EC 2.7.3.9]
* FRZ44_16970: phosphocarrier protein HPr [K02784]
* FRZ44_01430: phosphocarrier protein HPr [K02784]
* FRZ44_01420: PTS fructose transporter subunit IIA [K02793; EC 2.7.1.191]
* FRZ44_01840: PTS IIA-like nitrogen-regulatory protein PtsN [K02806; EC 2.7.1.-]

This pathway is Phosphotransferase system (PTS) - Hypericibacter terrae.
KEGG pathway htq02060
Class: Environmental Information Processing > Membrane transport

The phosphoenolpyruvate (PEP)-dependent phosphotransferase system (PTS) is a major mechanism used by bacteria for uptake of carbohydrates, particularly hexoses, hexitols, and disaccharides, where the source of energy is from PEP. The PTS consists of two general components, enzyme I (EI) and histidine phosphocarrier protein (HPr), and of membrane-bound sugar specific permeases (enzymes II). Each enzyme II (EII) complex consists of one or two hydrophobic integral membrane domains (domains C and D) and two hydrophilic domains (domains A and B). EII complexes may exist as distinct proteins or as a single multidomain protein. The PTS catalyzes the uptake of carbohydrates and their conversion into their respective phosphoesters during transport. There are four successive phosphoryl transfers in the PTS. Initial autophosphorylation of EI, using PEP as a substrate, is followed by transfer of the phosphoryl group from EI to HPr. EIIA catalyzes the self-phosphoryl transfer from HPr after which the phosphoryl group is transferred to histidine or cysteine residues of EIIB. The sugar is transported through the membrane-bound EIIC and is phosphorylated by the appropriate sugar-specific EIIB.
